A KEGG organism pathway
Organism: Janibacter cremeus (Prokaryotes > Bacteria > Actinomycetota > Janibacter)
Genes are placed on KEGG's reference pathway by orthology. The organism may not use every step.

Reaction sequence 1:
1) Pyruvate + Thiamin diphosphate => 2-(alpha-Hydroxyethyl)thiamine diphosphate. Pyruvate + Thiamin diphosphate <=> 2-(alpha-Hydroxyethyl)thiamine diphosphate + CO2 (R00014, EC 1.2.4.1). Catalysed by pyruvate dehydrogenase E1 component: aceE (O9K63_05995).
2) 2-(alpha-Hydroxyethyl)thiamine diphosphate + Enzyme N6-(lipoyl)lysine <=> [Dihydrolipoyllysine-residue acetyltransferase] S-acetyldihydrolipoyllysine + Thiamin diphosphate (R03270, EC 1.2.4.1). Catalysed by pyruvate dehydrogenase E1 component: aceE.
3) [Dihydrolipoyllysine-residue acetyltransferase] S-acetyldihydrolipoyllysine => Acetyl-CoA + Enzyme N6-(dihydrolipoyl)lysine. Acetyl-CoA + Enzyme N6-(dihydrolipoyl)lysine <=> CoA + [Dihydrolipoyllysine-residue acetyltransferase] S-acetyldihydrolipoyllysine (R02569, EC 2.3.1.12). Catalysed by pyruvate dehydrogenase E2 component (dihydrolipoyllysine-residue acetyltransferase): sucB (O9K63_03600).
Alternative to steps 1-3: Pyruvate => Acetyl-CoA. Pyruvate + CoA + NAD+ <=> Acetyl-CoA + CO2 + NADH + H+ (R00209, EC 1.2.1.104). Catalysed by pyruvate dehydrogenase E1 component: aceE; dihydrolipoyl dehydrogenase: lpdA (O9K63_03605), lpdA (O9K63_06780); pyruvate dehydrogenase E2 component (dihydrolipoyllysine-residue acetyltransferase): sucB.
4) Enzyme N6-(dihydrolipoyl)lysine <=> Enzyme N6-(lipoyl)lysine. Enzyme N6-(dihydrolipoyl)lysine + NAD+ <=> Enzyme N6-(lipoyl)lysine + NADH + H+ (R07618, EC 1.8.1.4). Catalysed by dihydrolipoyl dehydrogenase: lpdA.

Reaction sequence 2:
1) Octanoyl-[acp] => [Lipoyl-carrier protein E2]-N6-octanoyl-L-lysine. Octanoyl-[acp] + Lipoyl-carrier protein E2 <=> [Lipoyl-carrier protein E2]-N6-octanoyl-L-lysine + Acyl-carrier protein (R12427, EC 2.3.1.181). Catalysed by lipoyl(octanoyl) transferase: lipB (O9K63_03575).
2) [Lipoyl-carrier protein E2]-N6-octanoyl-L-lysine => Enzyme N6-(dihydrolipoyl)lysine. [Lipoyl-carrier protein E2]-N6-octanoyl-L-lysine + [Fe-S] cluster scaffold protein carrying a [4Fe-4S]2+ cluster + 2 S-Adenosyl-L-methionine + 2 Reduced [2Fe-2S] ferredoxin + 8 H+ <=> Enzyme N6-(dihydrolipoyl)lysine + [Fe-S] cluster scaffold protein + 2 Hydrogen sulfide + 4 Fe2+ + 2 L-Methionine + 2 5'-Deoxyadenosine + 2 Oxidized [2Fe-2S] ferredoxin (R12423, EC 2.8.1.8). Catalysed by lipoyl synthase: lipA (O9K63_03565).
3) From the substrate of step 1: Octanoyl-[acp] => [Glycine cleavage system H]-N6-octanoyl-L-lysine. Octanoyl-[acp] + Glycine cleavage system H <=> [Glycine cleavage system H]-N6-octanoyl-L-lysine + Acyl-carrier protein (R12428, EC 2.3.1.181). Catalysed by lipoyl(octanoyl) transferase: lipB.
4) [Glycine cleavage system H]-N6-octanoyl-L-lysine => Dihydrolipoylprotein. [Glycine cleavage system H]-N6-octanoyl-L-lysine + [Fe-S] cluster scaffold protein carrying a [4Fe-4S]2+ cluster + 2 S-Adenosyl-L-methionine + 2 Reduced [2Fe-2S] ferredoxin + 8 H+ <=> Dihydrolipoylprotein + [Fe-S] cluster scaffold protein + 2 Hydrogen sulfide + 4 Fe2+ + 2 L-Methionine + 2 5'-Deoxyadenosine + 2 Oxidized [2Fe-2S] ferredoxin (R12424, EC 2.8.1.8). Catalysed by lipoyl synthase: lipA.

Reaction sequence 3:
1) Glycine + Lipoylprotein <=> [Protein]-S8-aminomethyldihydrolipoyllysine + CO2 (R03425, EC 1.4.4.2). Catalysed by glycine cleavage system P protein (glycine dehydrogenase): gcvP (O9K63_04550).
2) [Protein]-S8-aminomethyldihydrolipoyllysine + Tetrahydrofolate <=> Dihydrolipoylprotein + 5,10-Methylenetetrahydrofolate + Ammonia (R04125, EC 2.1.2.10). Catalysed by glycine cleavage system T protein (aminomethyltransferase): gcvT (O9K63_03615).
3) Dihydrolipoylprotein <=> Lipoylprotein. Dihydrolipoylprotein + NAD+ <=> Lipoylprotein + NADH + H+ (R03815, EC 1.8.1.4). Catalysed by dihydrolipoyl dehydrogenase: lpdA.
4) From the substrate of step 2: Glycine + Tetrahydrofolate => Ammonia + 5,10-Methylenetetrahydrofolate. Glycine + Tetrahydrofolate + NAD+ <=> 5,10-Methylenetetrahydrofolate + Ammonia + CO2 + NADH + H+ (R01221, EC 1.4.1.27). Catalysed by glycine cleavage system P protein (glycine dehydrogenase): gcvP; dihydrolipoyl dehydrogenase: lpdA; glycine cleavage system T protein (aminomethyltransferase): gcvT; glycine cleavage system H protein: gcvH (O9K63_04525).

Further reactions:
Links Enzyme N6-(dihydrolipoyl)lysine + 2-Methylpropanoyl-CoA and [Dihydrolipoyllysine-residue (2-methylpropanoyl)transferase] S-(2-methylpropanoyl)dihydrolipoyllysine. 2-Methylpropanoyl-CoA + Enzyme N6-(dihydrolipoyl)lysine <=> CoA + [Dihydrolipoyllysine-residue (2-methylpropanoyl)transferase] S-(2-methylpropanoyl)dihydrolipoyllysine (R02662, EC 2.3.1.168). Catalysed by 2-oxoisovalerate dehydrogenase E2 component (dihydrolipoyl transacylase): O9K63_10135.
Links Enzyme N6-(dihydrolipoyl)lysine + (S)-2-Methylbutanoyl-CoA and [Dihydrolipoyllysine-residue (2-methylpropanoyl)transferase] S-(2-methylbutanoyl)dihydrolipoyllysine. (S)-2-Methylbutanoyl-CoA + Enzyme N6-(dihydrolipoyl)lysine <=> CoA + [Dihydrolipoyllysine-residue (2-methylpropanoyl)transferase] S-(2-methylbutanoyl)dihydrolipoyllysine (R03174, EC 2.3.1.168). Catalysed by 2-oxoisovalerate dehydrogenase E2 component (dihydrolipoyl transacylase): O9K63_10135.
Links Enzyme N6-(dihydrolipoyl)lysine + 3-Methylbutanoyl-CoA and [Dihydrolipoyllysine-residue (2-methylpropanoyl)transferase] S-(3-methylbutanoyl)dihydrolipoyllysine. 3-Methylbutanoyl-CoA + Enzyme N6-(dihydrolipoyl)lysine <=> CoA + [Dihydrolipoyllysine-residue (2-methylpropanoyl)transferase] S-(3-methylbutanoyl)dihydrolipoyllysine (R04097, EC 2.3.1.168). Catalysed by 2-oxoisovalerate dehydrogenase E2 component (dihydrolipoyl transacylase): O9K63_10135.
2-Oxoglutarate + Thiamin diphosphate => 3-Carboxy-1-hydroxypropyl-ThPP. 2-Oxoglutarate + Thiamin diphosphate <=> 3-Carboxy-1-hydroxypropyl-ThPP + CO2 (R00621, EC 1.2.4.2). Catalysed by multifunctional 2-oxoglutarate metabolism enzyme: O9K63_00555.
3-Carboxy-1-hydroxypropyl-ThPP + Enzyme N6-(lipoyl)lysine <=> [Dihydrolipoyllysine-residue succinyltransferase] S-succinyldihydrolipoyllysine + Thiamin diphosphate (R03316, EC 1.2.4.2). Catalysed by multifunctional 2-oxoglutarate metabolism enzyme: O9K63_00555.
Links Thiamin diphosphate + 3-Methyl-2-oxobutanoic acid and 2-Methyl-1-hydroxypropyl-ThPP. 3-Methyl-2-oxobutanoic acid + Thiamin diphosphate <=> 2-Methyl-1-hydroxypropyl-ThPP + CO2 (R07599, EC 1.2.4.4). Catalysed by 2-oxoisovalerate dehydrogenase E1 component subunit alpha: pdhA (O9K63_10145); 2-oxoisovalerate dehydrogenase E1 component subunit beta: O9K63_10140; 2-oxoisovalerate dehydrogenase E1 component: O9K63_09750.
Links 2-Methyl-1-hydroxypropyl-ThPP + Enzyme N6-(lipoyl)lysine and Thiamin diphosphate + [Dihydrolipoyllysine-residue (2-methylpropanoyl)transferase] S-(2-methylpropanoyl)dihydrolipoyllysine. 2-Methyl-1-hydroxypropyl-ThPP + Enzyme N6-(lipoyl)lysine <=> [Dihydrolipoyllysine-residue (2-methylpropanoyl)transferase] S-(2-methylpropanoyl)dihydrolipoyllysine + Thiamin diphosphate (R07600, EC 1.2.4.4). Catalysed by 2-oxoisovalerate dehydrogenase E1 component subunit alpha: pdhA; 2-oxoisovalerate dehydrogenase E1 component subunit beta: O9K63_10140; 2-oxoisovalerate dehydrogenase E1 component: O9K63_09750.
Links Thiamin diphosphate + 4-Methyl-2-oxopentanoate and 3-Methyl-1-hydroxybutyl-ThPP. 4-Methyl-2-oxopentanoate + Thiamin diphosphate <=> 3-Methyl-1-hydroxybutyl-ThPP + CO2 (R07601, EC 1.2.4.4). Catalysed by 2-oxoisovalerate dehydrogenase E1 component subunit alpha: pdhA; 2-oxoisovalerate dehydrogenase E1 component subunit beta: O9K63_10140; 2-oxoisovalerate dehydrogenase E1 component: O9K63_09750.
Links 3-Methyl-1-hydroxybutyl-ThPP + Enzyme N6-(lipoyl)lysine and Thiamin diphosphate + [Dihydrolipoyllysine-residue (2-methylpropanoyl)transferase] S-(3-methylbutanoyl)dihydrolipoyllysine. 3-Methyl-1-hydroxybutyl-ThPP + Enzyme N6-(lipoyl)lysine <=> [Dihydrolipoyllysine-residue (2-methylpropanoyl)transferase] S-(3-methylbutanoyl)dihydrolipoyllysine + Thiamin diphosphate (R07602, EC 1.2.4.4). Catalysed by 2-oxoisovalerate dehydrogenase E1 component subunit alpha: pdhA; 2-oxoisovalerate dehydrogenase E1 component subunit beta: O9K63_10140; 2-oxoisovalerate dehydrogenase E1 component: O9K63_09750.
Links Thiamin diphosphate + (S)-3-Methyl-2-oxopentanoic acid and 2-Methyl-1-hydroxybutyl-ThPP. (S)-3-Methyl-2-oxopentanoic acid + Thiamin diphosphate <=> 2-Methyl-1-hydroxybutyl-ThPP + CO2 (R07603, EC 1.2.4.4). Catalysed by 2-oxoisovalerate dehydrogenase E1 component subunit alpha: pdhA; 2-oxoisovalerate dehydrogenase E1 component subunit beta: O9K63_10140; 2-oxoisovalerate dehydrogenase E1 component: O9K63_09750.
Links 2-Methyl-1-hydroxybutyl-ThPP + Enzyme N6-(lipoyl)lysine and Thiamin diphosphate + [Dihydrolipoyllysine-residue (2-methylpropanoyl)transferase] S-(2-methylbutanoyl)dihydrolipoyllysine. 2-Methyl-1-hydroxybutyl-ThPP + Enzyme N6-(lipoyl)lysine <=> [Dihydrolipoyllysine-residue (2-methylpropanoyl)transferase] S-(2-methylbutanoyl)dihydrolipoyllysine + Thiamin diphosphate (R07604, EC 1.2.4.4). Catalysed by 2-oxoisovalerate dehydrogenase E1 component subunit alpha: pdhA; 2-oxoisovalerate dehydrogenase E1 component subunit beta: O9K63_10140; 2-oxoisovalerate dehydrogenase E1 component: O9K63_09750.
[Dihydrolipoyllysine-residue succinyltransferase] S-succinyldihydrolipoyllysine => Succinyl-CoA + Enzyme N6-(dihydrolipoyl)lysine. Succinyl-CoA + Enzyme N6-(dihydrolipoyl)lysine <=> CoA + [Dihydrolipoyllysine-residue succinyltransferase] S-succinyldihydrolipoyllysine (R02570, EC 2.3.1.61). Catalysed by multifunctional 2-oxoglutarate metabolism enzyme: O9K63_00555.

Compounds on the reference map, across all species:
CO2; Ammonia; Pyruvate; Acetyl-CoA; 2-Oxoglutarate; Glycine; Thiamin diphosphate; Succinyl-CoA; Tetrahydrofolate; 3-Methyl-2-oxobutanoic acid; 5,10-Methylenetetrahydrofolate; 4-Methyl-2-oxopentanoate; 2-Oxoadipate; Glutaryl-CoA; 2-Methylpropanoyl-CoA; (S)-3-Methyl-2-oxopentanoic acid; [Protein]-S8-aminomethyldihydrolipoyllysine; Octanoyl-CoA; Lipoylprotein; Dihydrolipoate; 3-Methylbutanoyl-CoA; Dihydrolipoylprotein; 2-(alpha-Hydroxyethyl)thiamine diphosphate; 3-Carboxy-1-hydroxypropyl-ThPP; Octanoyl-[acp]; [Dihydrolipoyllysine-residue succinyltransferase] S-glutaryldihydrolipoyllysine; Octanoic acid; Enzyme N6-(lipoyl)lysine; Enzyme N6-(dihydrolipoyl)lysine; 3-Methyl-1-hydroxybutyl-ThPP; [Dihydrolipoyllysine-residue (2-methylpropanoyl)transferase] S-(3-methylbutanoyl)dihydrolipoyllysine; 2-Methyl-1-hydroxypropyl-ThPP; [Dihydrolipoyllysine-residue (2-methylpropanoyl)transferase] S-(2-methylpropanoyl)dihydrolipoyllysine; 2-Methyl-1-hydroxybutyl-ThPP; [Dihydrolipoyllysine-residue (2-methylpropanoyl)transferase] S-(2-methylbutanoyl)dihydrolipoyllysine; (S)-2-Methylbutanoyl-CoA; Lipoyl-AMP; (R)-Lipoate; [Dihydrolipoyllysine-residue succinyltransferase] S-succinyldihydrolipoyllysine; [Dihydrolipoyllysine-residue acetyltransferase] S-acetyldihydrolipoyllysine; [Glycine cleavage system H]-N6-octanoyl-L-lysine; [Lipoyl-carrier protein E2]-N6-octanoyl-L-lysine; Dihydrolipoyl-AMP; 4-Carboxy-1-hydroxybutyryl-ThPP

Name of this pathway: Lipoic acid metabolism - Janibacter cremeus
KEGG pathway jcr00785
Class: Metabolism > Metabolism of cofactors and vitamins

Modules complete in this genome:
Glycine cleavage system (M00621)
Pyruvate oxidation, pyruvate => acetyl-CoA (M00307)
Lipoic acid biosynthesis, plants and bacteria, octanoyl-ACP => dihydrolipoyl-E2/H (M00881)

Related pathways:
Citrate cycle (TCA cycle); Fatty acid biosynthesis; Glycine, serine and threonine metabolism; Valine, leucine and isoleucine degradation; Lysine degradation; Pyruvate metabolism
